# Phosphatidylinositol signaling system - Theileria orientalis
KEGG pathway tot04070
Organism: Theileria orientalis (Eukaryotes > Protists > Alveolates > Apicomplexans)
The steps and any description are KEGG's general ones. This genome's genes are matched to them by orthology.
Class: Environmental Information Processing > Signal transduction

[Reactions]
- myo-Inositol + CDP-diacylglycerol => 1-Phosphatidyl-D-myo-inositol. CDP-diacylglycerol + myo-Inositol <=> CMP + 1-Phosphatidyl-D-myo-inositol (R01802, EC 2.7.8.11). Catalysed by CDP-diacylglycerol--inositol 3-phosphatidyltransferase: TOT_020001094.
- 1-Phosphatidyl-D-myo-inositol => 1,2-Diacyl-sn-glycerol + Inositol 1-phosphate. 1-Phosphatidyl-D-myo-inositol + H2O <=> Inositol 1-phosphate + 1,2-Diacyl-sn-glycerol (R03332, EC 3.1.4.11). Catalysed by phosphatidylinositol phospholipase C, delta: TOT_010000726.
- 1,2-Diacyl-sn-glycerol => Phosphatidate. ATP + 1,2-Diacyl-sn-glycerol <=> ADP + Phosphatidate (R02240, EC 2.7.1.107). Catalysed by diacylglycerol kinase (ATP): TOT_020001061.
- Phosphatidate => CDP-diacylglycerol. CTP + Phosphatidate <=> Diphosphate + CDP-diacylglycerol (R01799, EC 2.7.7.41). Catalysed by phosphatidate cytidylyltransferase: TOT_040000880.
- 1-Phosphatidyl-D-myo-inositol => 1-Phosphatidyl-1D-myo-inositol 4-phosphate. ATP + 1-Phosphatidyl-D-myo-inositol <=> ADP + 1-Phosphatidyl-1D-myo-inositol 4-phosphate (R03361, EC 2.7.1.67). Catalysed by phosphatidylinositol 4-kinase A: TOT_040000576; phosphatidylinositol 4-kinase B: TOT_010001295.
- 1-Phosphatidyl-1D-myo-inositol 4-phosphate => 1-Phosphatidyl-D-myo-inositol 4,5-bisphosphate. ATP + 1-Phosphatidyl-1D-myo-inositol 4-phosphate <=> ADP + 1-Phosphatidyl-D-myo-inositol 4,5-bisphosphate (R03469, EC 2.7.1.68). Catalysed by 1-phosphatidylinositol-4-phosphate 5-kinase: TOT_020000183.
- 1-Phosphatidyl-D-myo-inositol 4,5-bisphosphate => D-myo-Inositol 1,4,5-trisphosphate + 1,2-Diacyl-sn-glycerol. 1-Phosphatidyl-D-myo-inositol 4,5-bisphosphate + H2O <=> D-myo-Inositol 1,4,5-trisphosphate + 1,2-Diacyl-sn-glycerol (R03435, EC 3.1.4.11). Catalysed by phosphatidylinositol phospholipase C, delta: TOT_010000726.
- 1-Phosphatidyl-D-myo-inositol 4,5-bisphosphate => 1-Phosphatidyl-1D-myo-inositol 4-phosphate. 1-Phosphatidyl-D-myo-inositol 4,5-bisphosphate + H2O <=> 1-Phosphatidyl-1D-myo-inositol 4-phosphate + Orthophosphate (R04404, EC 3.1.3.36). Catalysed by synaptojanin: TOT_010001093, TOT_010000463.
- 1-Phosphatidyl-D-myo-inositol => 1-Phosphatidyl-1D-myo-inositol 3-phosphate. ATP + 1-Phosphatidyl-D-myo-inositol <=> ADP + 1-Phosphatidyl-1D-myo-inositol 3-phosphate (R03362, EC 2.7.1.137). Catalysed by phosphatidylinositol 3-kinase: TOT_010001264.
- 1-Phosphatidyl-1D-myo-inositol 3-phosphate => 1-Phosphatidyl-1D-myo-inositol 3,5-bisphosphate. ATP + 1-Phosphatidyl-1D-myo-inositol 3-phosphate <=> ADP + 1-Phosphatidyl-1D-myo-inositol 3,5-bisphosphate (R05802, EC 2.7.1.150). Catalysed by 1-phosphatidylinositol-3-phosphate 5-kinase: TOT_020000036.
- Phosphatidylinositol-3,4,5-trisphosphate => 1-Phosphatidyl-1D-myo-inositol 3,4-bisphosphate. Phosphatidylinositol-3,4,5-trisphosphate + H2O <=> 1-Phosphatidyl-1D-myo-inositol 3,4-bisphosphate + Orthophosphate (R09827, EC 3.1.3.36). Catalysed by synaptojanin: TOT_010001093, TOT_010000463.
- 1-Phosphatidyl-1D-myo-inositol 4-phosphate => 1,2-Diacyl-sn-glycerol + 1D-myo-Inositol 1,4-bisphosphate. 1-Phosphatidyl-1D-myo-inositol 4-phosphate + H2O <=> 1D-myo-Inositol 1,4-bisphosphate + 1,2-Diacyl-sn-glycerol (R10952, EC 3.1.4.11). Catalysed by phosphatidylinositol phospholipase C, delta: TOT_010000726.
- 1-Phosphatidyl-D-myo-inositol => 1-Phosphatidyl-1D-myo-inositol 5-phosphate. ATP + 1-Phosphatidyl-D-myo-inositol <=> ADP + 1-Phosphatidyl-1D-myo-inositol 5-phosphate (R10951, EC 2.7.1.150). Catalysed by 1-phosphatidylinositol-3-phosphate 5-kinase: TOT_020000036.

[Other genes on the map]
- TOT_020000669: calmodulin [K02183]
- TOT_040000158: uncharacterized protein [K02183]
